L-phenylalanine biosynthesis in Actinopolymorpha rutila

Class: Amino-acid biosynthesis. Proteins placed by automatic annotation (unreviewed entries).

Sub-pathway: phenylpyruvate from prephenate
Step 1 of 1: prephenate dehydratase (EC 4.2.1.51). Genes: pheA (F4554_000222, A0A852Z3N1)
  prephenate + H(+) = 3-phenylpyruvate + CO2 + H2O [RHEA:21648]
